Lipid metabolism > glycerolipid biosynthesis > phosphatidylethanolamine > lyso-phosphatidylethanolamine acyltransferase (LPEAT)
Pisum sativum, MapMan bin assignment (PLAZA 5.0)

Identifier: 5.2.4.4
Parent bin: Lipid metabolism > glycerolipid biosynthesis > phosphatidylethanolamine

Genes assigned to this bin (3):
- Psat3g033360
- Psat4g198920
- Psat6g007040
